L-lysine degradation via saccharopine pathway in Cytophaga hutchinsonii ATCC 33406

Class: Amino-acid degradation. Proteins placed by automatic annotation (unreviewed entries).

Sub-pathway: glutaryl-CoA from L-lysine
Step 6 of 6: dihydrolipoyllysine-residue succinyltransferase (EC 2.3.1.61). Genes: sucB (CHU_3361, A0A6N4SWC5)
  N(6)-[(R)-dihydrolipoyl]-L-lysyl-[protein] + succinyl-CoA = N(6)-[(R)-S(8)-succinyldihydrolipoyl]-L-lysyl-[protein] + CoA [RHEA:15213]
